Murein Biosynthesis in Tenuibacillus multivorans CGMCC 1 3442
Subsystem of EMBL GEMs Tenuibacillus multivorans CGMCC 1 3442, a genome-scale metabolic model of Tenuibacillus multivorans CGMCC 1 3442. It holds 7 reactions and 6 genes.
The model file names no subsystems; reactions are grouped by the subsystem or pathway that their identifiers have in BiGG, VMH, KEGG or MetaCyc, so a group may be only a fragment of its pathway.

reaction | equation | compartment | EC | gene rule | PMID
Murein D,D-carboxypeptidase (murein5p3p) (periplasm) | H2O + Two linked disacharide pentapeptide and tripeptide murein units (uncrosslinked, middle of chain) -> D-Alanine + Two linked disacharide tetrapeptide and tripeptide murein units (uncrosslinked, middle of chain) | periplasm | 3.4.16.4 | WP_093855127.1 or WP_093857016.1 | -
Murein polymerizing transglycosylase | 2 Undecaprenyl-diphospho-N-acetylmuramoyl-(N-acetylglucosamine)-L-ala-D-glu-meso-2,6-diaminopimeloyl-D-ala-D-ala [cytosol] -> 2 H+ [cytosol] + 2 Undecaprenyl diphosphate [cytosol] + Two linked disacharide pentapeptide murein units (uncrosslinked, middle of chain) [periplasm] | several | - | WP_093855424.1 or WP_093855763.1 | -
Murein crosslinking transpeptidase 1A:(A2pm->D-ala) (periplasm) | Two linked disacharide pentapeptide murein units (uncrosslinked, middle of chain) -> D-Alanine + Two disacharide linked murein units, pentapeptide crosslinked tetrapeptide (A2pm->D-ala) (middle of chain) | periplasm | - | WP_093856096.1 or WP_093857024.1 | -
Murein D,D-carboxypeptidase (murein5px4p) (periplasm) | H2O + Two disacharide linked murein units, pentapeptide crosslinked tetrapeptide (A2pm->D-ala) (middle of chain) -> D-Alanine + Two disacharide linked murein units, tetrapeptide corsslinked tetrapeptide (A2pm->D-ala) (middle of chain) | periplasm | 3.4.16.4 | WP_093855127.1 or WP_093857016.1 | -
Murein crosslinking transpeptidase 1B:(A2pm->A2pm) (periplasm) | Two linked disacharide pentapeptide murein units (uncrosslinked, middle of chain) -> D-Alanyl-D-alanine + Two disacharide linked murein units, pentapeptide corsslinked tripeptide (A2pm->A2pm) (middle of chain) | periplasm | - | WP_093857024.1 | -
Murein D,D-carboxypeptidase (murein5p5p) (periplasm) | H2O + Two linked disacharide pentapeptide murein units (uncrosslinked, middle of chain) -> D-Alanine + Two linked disacharide pentapeptide and tetrapeptide murein units (uncrosslinked, middle of chain) | periplasm | 3.4.16.4 | WP_093855127.1 or WP_093857016.1 | -
Murein D,D-carboxypeptidase (murein5p4p) (periplasm) | H2O + Two linked disacharide pentapeptide and tetrapeptide murein units (uncrosslinked, middle of chain) -> D-Alanine + Two linked disacharide tetrapeptide murein units (uncrosslinked, middle of chain) | periplasm | 3.4.16.4 | WP_093855127.1 or WP_093857016.1 | -